# Vancomycin resistance - Candidatus Thiothrix anitrata
KEGG pathway tani01502
Organism: Candidatus Thiothrix anitrata (Prokaryotes > Bacteria > other Gammaproteobacteria > Thiothrix)
Derived from the reference map by orthology, which does not show that the pathway is active here.
Class: Human Diseases > Drug resistance: antimicrobial

Vancomycin (VCM) is a glycopeptide antibiotic agent that inhibits the synthesis of peptidolgycan in the production of bacterial cell walls. It is active in most Gram-positive bacteria and acts by binding to the D-Ala-D-Ala C-terminus of pentapeptide, thus blocking the addition of subunits to the peptidoglycan backbone. The resistance to VCM was first described among enterococci in the late 1980s in Europe. Subsequently, vancomycin-resistant enteococci (VRE) have been observed in many countries. The genes encoding resistance are carried on plasmids that can tranfer themselves from cell to cell and on tranponsons that can jump from plamids to the chromosome. Up to now, at least six resistance operon types are characterized, namely VanA, VanB, VanC, VanD, VanE and VanG. The VanA and VanB operons are detected on plasmids or in the chromosome, whereas the rest are found in the chromosome. In addition, Streptomyces, which is non-pathogenic, non-glycopeptide-producing actinomycete, also shows high-level resistance to VCM. In Streptomyces, novel genes (vanK and vanJ) are characterized with no counterparts found in the resistance clusters of pathogenic bacteria. The expression of vancomycin resistance pathway is induced by the VanS-VanR two component system, and D-Ala-D-Lac or D-Ala-D-Ser dipsipeptides are formed in place of D-Ala-D-Ala dipeptide. Thus, VCM cannot bind to pentadepsipeptide[D-Lac] or pentadepsipeptide[D-Ser]. The D-Ala-D-Lac variation shows high levels of resistance to VCM, especially in VanA type, wheras the D-Ala-D-Ser variation shows low levels of resistance. The modified pepidoglycan can interact with cross-linking enzymes (PBPs), thus cell wall is successfully formed.

## Genes
  J8380_01055: D-alanine--D-alanine ligase [K01921; EC 6.3.2.4]
  alr (J8380_01180): alanine racemase [K01775; EC 5.1.1.1]
  J8380_01085: UDP-N-acetylmuramoyl-tripeptide--D-alanyl-D-alanine ligase [K01929; EC 6.3.2.10]
  J8380_01080: phospho-N-acetylmuramoyl-pentapeptide-transferase [K01000; EC 2.7.8.13]
  murG (J8380_01065): undecaprenyldiphospho-muramoylpentapeptide beta-N-acetylglucosaminyltransferase [K02563; EC 2.4.1.227]
